N(7)-methylguanine-tRNA biosynthesis in Ustilaginoidea virens

Class: tRNA modification. Proteins placed by automatic annotation (unreviewed entries).

Member: tRNA (guanine(46)-N(7))-methyltransferase (EC 2.1.1.33). Genes: TRM8 (UV8b_06214, A0A8E5HUV8)
  guanosine(46) in tRNA + S-adenosyl-L-methionine = N(7)-methylguanosine(46) in tRNA + S-adenosyl-L-homocysteine [RHEA:42708]
Other members. Genes: UV8b_03967 (A0A8E5MHA0)
